Pathway: Propanoate metabolism - Scytonema sp. HK-05
KEGG pathway scyt00640
Organism: Scytonema sp. HK-05 (Prokaryotes > Bacteria > Cyanobacteriota > Scytonema)
The steps and any description are KEGG's general ones. This genome's genes are matched to them by orthology.
Class: Metabolism > Carbohydrate metabolism

Reactions
- 3-Oxopropanoate => Acetyl-CoA. 3-Oxopropanoate + CoA + NAD+ <=> Acetyl-CoA + CO2 + NADH + H+ (R00705, EC 1.2.1.18, 1.2.1.27). Catalysed by malonate-semialdehyde dehydrogenase (acetylating) / methylmalonate-semialdehyde dehydrogenase: SAMD_13830.
- 3-Oxopropanoate => Acetyl-CoA. 3-Oxopropanoate + CoA + NADP+ <=> Acetyl-CoA + CO2 + NADPH + H+ (R00706, EC 1.2.1.18). Catalysed by malonate-semialdehyde dehydrogenase (acetylating) / methylmalonate-semialdehyde dehydrogenase: SAMD_13830.
- Oxaloacetate + Propanoyl-CoA <=> 2-Methylcitrate. 2-Methylcitrate + CoA <=> Propanoyl-CoA + Oxaloacetate + H2O (R00931, EC 2.3.3.5). Catalysed by 2-methylcitrate synthase: SAMD_30920.
- (Z)-But-2-ene-1,2,3-tricarboxylate <=> (2S,3R)-3-Hydroxybutane-1,2,3-tricarboxylate. (2S,3R)-3-Hydroxybutane-1,2,3-tricarboxylate <=> (Z)-But-2-ene-1,2,3-tricarboxylate + H2O (R04425, EC 4.2.1.99). Catalysed by aconitate hydratase 2 / 2-methylisocitrate dehydratase: SAMD_05190.
- Propanoyl-CoA <=> Propionyladenylate. Propionyladenylate + CoA <=> AMP + Propanoyl-CoA (R00926, EC 6.2.1.1). Catalysed by acetyl-CoA synthetase: SAMD_30350.
- Propionyladenylate <=> Propanoate. ATP + Propanoate <=> Diphosphate + Propionyladenylate (R01354, EC 6.2.1.1). Catalysed by acetyl-CoA synthetase: SAMD_30350.
- Enzyme N6-(dihydrolipoyl)lysine => Enzyme N6-(lipoyl)lysine. Enzyme N6-(dihydrolipoyl)lysine + NAD+ <=> Enzyme N6-(lipoyl)lysine + NADH + H+ (R07618, EC 1.8.1.4). Catalysed by dihydrolipoyl dehydrogenase: SAMD_48210.
- Propanoate <=> Propanoyl phosphate. ATP + Propanoate <=> ADP + Propanoyl phosphate (R01353, EC 2.7.2.1). Catalysed by acetate kinase: ackA (SAMD_37030).
- beta-Alanine <=> 3-Oxopropanoate. beta-Alanine + 2-Oxoglutarate <=> 3-Oxopropanoate + L-Glutamate (R00908, EC 2.6.1.19). Catalysed by 4-aminobutyrate aminotransferase: SAMD_62350, SAMD_62380.
- Acetyl-CoA => Malonyl-CoA. ATP + Acetyl-CoA + HCO3- <=> ADP + Orthophosphate + Malonyl-CoA (R00742, EC 6.4.1.2). Catalysed by acetyl-CoA carboxylase, biotin carboxylase subunit: SAMD_17340; acetyl-CoA carboxylase carboxyl transferase subunit alpha: SAMD_09350; acetyl-CoA carboxylase carboxyl transferase subunit beta: SAMD_21320; acetyl-CoA carboxylase biotin carboxyl carrier protein: SAMD_07400.
- (S)-Methylmalonate semialdehyde => Propanoyl-CoA. (S)-Methylmalonate semialdehyde + CoA + NAD+ <=> Propanoyl-CoA + CO2 + NADH + H+ (R00935, EC 1.2.1.27). Catalysed by malonate-semialdehyde dehydrogenase (acetylating) / methylmalonate-semialdehyde dehydrogenase: SAMD_13830.
- Succinate <=> Succinyl-CoA. ATP + Succinate + CoA <=> ADP + Orthophosphate + Succinyl-CoA (R00405, EC 6.2.1.5). Catalysed by succinyl-CoA synthetase alpha subunit: SAMD_21160; succinyl-CoA synthetase beta subunit: SAMD_21150.
- 2-Hydroxybutanoic acid <=> 2-Oxobutanoate. 2-Hydroxybutanoic acid + NAD+ <=> 2-Oxobutanoate + NADH + H+ (R01000, EC 1.1.1.27). Catalysed by L-lactate dehydrogenase: SAMD_63030, SAMD_70010.
